Cdh10
Organism: Rattus norvegicus

Receptors in cell-cell communication lists:
- Cdh10: listed by ConnectomeDB2025; inferred from the human pair; PMID 29742438
- Cdh6 (Cadherin-6): listed by ConnectomeDB2025; inferred from the human pair; PMID 29742438